One subsystem of EMBL GEMs Psychromonas ossibalaenae ATCC BAA 1528 JAMM 0738, a genome-scale metabolic model of Psychromonas ossibalaenae ATCC BAA 1528 JAMM 0738: 16 reactions and 13 genes.
The model file names no subsystems; reactions are grouped by the subsystem or pathway that their identifiers have in BiGG, VMH, KEGG or MetaCyc, so a group may be only a fragment of its pathway.

1. Homoserine O trans acetylase, EC 2.3.1.31
   Acetyl-CoA + L-Homoserine <-> CoA + O Acetyl L homoserine  (cytosol)

2. O acetylhomoserine  thiol  lyase, EC 2.5.1.49
   Hydrogen sulfide + O Acetyl L homoserine -> Acetate + H+ + L-Homocysteine  (cytosol)
   Genes: WP_019613003.1

3. Methionine synthase, EC 2.1.1.13
   5-Methyltetrahydrofolate + L-Homocysteine -> H+ + L-Methionine + 5,6,7,8-Tetrahydrofolate  (cytosol)
   Genes: WP_019613058.1 or WP_019614768.1

4. Methionine adenosyltransferase, EC 2.5.1.6
   ATP + H2O + L-Methionine -> S-Adenosyl-L-methionine + Phosphate + Diphosphate  (cytosol)
   Genes: WP_019616479.1

5. Cytosine 5 methyltransferase, EC 2.1.1.37
   S-Adenosyl-L-methionine + Cytosine <-> S-Adenosyl-L-homocysteine + H+ + 5-Methylcytosine  (cytosol)

6. S-adenosylhomocysteine nucleosidase, EC 3.2.2.9
   S-Adenosyl-L-homocysteine + H2O -> Adenine + S-Ribosyl-L-homocysteine  (cytosol)
   Genes: WP_019616644.1

7. S-ribosylhomocysteine cleavage enzyme, EC 4.4.1.21
   S-Ribosyl-L-homocysteine -> 4,5-dihydroxy-2,3-pentanedione + L-Homocysteine  (cytosol)
   Genes: WP_019616166.1

8. 4,5-dihydroxy-2,3-pentanedione cyclization (spontaneous)
   4,5-dihydroxy-2,3-pentanedione -> H2O + 4-hydroxy-5-methyl-3(2H)-furanone  (cytosol)
   Genes: none (spontaneous)

9. METS, EC 2.1.1.13
   5-Methyltetrahydrofolate + L-Homocysteine -> L-Methionine + 5,6,7,8-Tetrahydrofolate  (cytosol)
   Genes: WP_019613058.1 or WP_019614768.1

10. Methionine oxidation (spontaneous)
   Hydrogen peroxide + L-Methionine -> H2O + L-Methionine Sulfoxide  (cytosol)
   Genes: none (spontaneous)

11. L-methionine-S-oxide reductase, EC 1.8.4.14
   L-Methionine Sulfoxide + Reduced thioredoxin -> H2O + L-Methionine + Oxidized thioredoxin  (cytosol)
   Genes: WP_019613611.1 or WP_019617232.1 or (WP_019617084.1 and WP_019617232.1) or (WP_019617232.1 and WP_083938432.1)

12. Methionine oxidation 2 (spontaneous)
   Hydrogen peroxide + L-Methionine -> H2O + L-methionine-R-sulfoxide  (cytosol)
   Genes: none (spontaneous)

13. L-methionine-R-sulfoxide reductase, EC 1.8.4.14
   L-methionine-R-sulfoxide + Reduced thioredoxin -> H2O + L-Methionine + Oxidized thioredoxin  (cytosol)
   Genes: WP_019613611.1

14. Homoserine O-succinyltransferase, EC 2.3.1.46
   L-Homoserine + Succinyl-CoA -> CoA + O-Succinyl-L-homoserine  (cytosol)
   Genes: WP_019614770.1

15. O-succinylhomoserine lyase (L-cysteine), EC 2.5.1.48
   L-Cysteine + O-Succinyl-L-homoserine -> L-Cystathionine + H+ + Succinate  (cytosol)

16. Cystathionine b-lyase, EC 4.4.1.8
   L-Cystathionine + H2O -> L-Homocysteine + Ammonium + Pyruvate  (cytosol)
   Genes: WP_019616908.1 or WP_019617148.1

Genes: WP_019616644.1, WP_019613003.1, WP_019616908.1, WP_019617148.1, WP_019614770.1, WP_019616479.1, WP_019613058.1, WP_019614768.1, WP_019613611.1, WP_019617232.1, WP_019617084.1, WP_083938432.1, WP_019616166.1

Subsystem: Methionine Metabolism